# Cell division > cell cycle organisation > metaphase to anaphase transition > Anaphase-Promoting Complex/Cyclosome (APC/C)-dependent ubiquitination > APC/C E3 ubiquitin protein ligase complex > arc lamp subcomplex > component APC8

Organism: Cucumis sativus
Source: MapMan bin assignment (MapMan store resource 536)

Genes assigned to this bin (1):
- csav3_1g008170

Identifier: 13.2.4.1.1.2.4
Parent bin: Cell division > cell cycle organisation > metaphase to anaphase transition > Anaphase-Promoting Complex/Cyclosome (APC/C)-dependent ubiquitination > APC/C E3 ubiquitin protein ligase complex > arc lamp subcomplex
